Fluorobenzoate degradation - Streptomyces gilvosporeus
KEGG pathway sgv00364
Organism: Streptomyces gilvosporeus (Prokaryotes > Bacteria > Actinomycetota > Streptomyces)
Projected from a reference pathway through KEGG orthologs, so not all of it need apply to this organism.
Class: Metabolism > Xenobiotics biodegradation and metabolism

Reactions
  Bromoxynil => 3,5-Dibromo-4-hydroxybenzamide. Bromoxynil + H2O <=> 3,5-Dibromo-4-hydroxybenzamide (R07780, EC 4.2.1.84). Catalysed by nitrile hydratase subunit alpha: B1H19_12140.
  5-Fluoromuconolactone => 2-Maleylacetate. 5-Fluoromuconolactone + H2O <=> 2-Maleylacetate + Hydrofluoric acid (R08120, EC 3.1.1.45). Catalysed by carboxymethylenebutenolidase: B1H19_13895, B1H19_36530.
  3-Fluoro-cis,cis-muconate <=> 4-Fluoromuconolactone (R08116, EC 5.5.1.1). Catalysed by muconate cycloisomerase: B1H19_35600.
  4-Fluoromuconolactone => 2-Maleylacetate. 4-Fluoromuconolactone + H2O <=> 2-Maleylacetate + Hydrofluoric acid (R08121, EC 3.1.1.45). Catalysed by carboxymethylenebutenolidase: B1H19_13895, B1H19_36530.
